pyrimidine deoxyribonucleotides de novo biosynthesis I

Organism: Musa acuminata
Source: BananaCyc enzyme list, placed on PMN pathways by enzyme name (computationally predicted pathway/genome database)

Reactions in order:
1. UDP + a reduced thioredoxin => dUDP + an oxidized thioredoxin + H2O (EC 1.17.4.1; UDPREDUCT-RXN)
   enzyme: ribonucleoside-diphosphate reductase, encoded by MA09_G29950, MA09_G30130, MA11_G17300, MA06_G08030, MA06_G20960, MA06_G22150, MA09_G01430
2. ATP + dUDP => ADP + dUTP (EC 2.7.4.6; DUDPKIN-RXN)
   no enzyme is linked to this step in the database
3. dUTP + H2O => H+ + dUMP + diphosphate (EC 3.6.1.23, 3.6.1.9; DUTP-PYROP-RXN)
   enzyme: dUTP diphosphatase, encoded by MA06_G33370, MA04_G14510, MA09_G09450
4. a 5,10-methylenetetrahydrofolate + dUMP => dTMP + a 7,8-dihydrofolate (EC 2.1.1.45; THYMIDYLATESYN-RXN)
   enzyme: thymidylate synthase, encoded by MA02_G16110
5. ATP + dTMP => ADP + dTDP (EC 2.7.4.12, 2.7.4.13, 2.7.4.9; DTMPKI-RXN)
   enzyme: dTMP kinase, encoded by MA11_G12560, MA09_G07450
6. ATP + dTDP => ADP + dTTP (EC 2.7.4.6; DTDPKIN-RXN)
   no enzyme is linked to this step in the database
7. H2O + CTP => H+ + phosphate + CDP (EC 3.6.1.15; RXN-12195)
   no enzyme is linked to this step in the database
8. CDP + a reduced thioredoxin => dCDP + an oxidized thioredoxin + H2O (EC 1.17.4.1; CDPREDUCT-RXN)
   enzyme: ribonucleoside-diphosphate reductase, encoded by MA09_G29950, MA09_G30130, MA11_G17300, MA06_G08030, MA06_G20960, MA06_G22150, MA09_G01430
9. ATP + dCDP => ADP + dCTP (EC 2.7.4.6; DCDPKIN-RXN)
   no enzyme is linked to this step in the database

Genes (13): MA09_G29950, MA09_G30130, MA11_G17300, MA06_G08030, MA06_G20960, MA06_G22150, MA09_G01430, MA06_G33370, MA04_G14510, MA09_G09450, MA02_G16110, MA11_G12560, MA09_G07450

Identifier: PWY-7184
Pathway class: Metabolic Clusters; Pyrimidine Deoxyribonucleotide De Novo Biosynthesis
Part of: superpathway of pyrimidine deoxyribonucleotides de novo biosynthesis; superpathway of pyrimidine deoxyribonucleotides de novo biosynthesis (E. coli)
Evidence in the reference record: experimental

Summary (from the reference record of this pathway):
General Background Pyrimidine and purine nucleoside triphosphates are the activated precursors of DNA and RNA. The pyrimidine deoxyribonucleoside triphosphates dCTP and dTTP are incorporated into DNA while the ribonucleoside triphosphates CTP and UTP are incorporated into RNA. In addition, their diphosphates form activated derivatives of other molecules, such as UDP-α-D-glucose, CMP-3-deoxy-β-D-manno-octulosonate and dTDP-α-D-fucopyranose, for use in biosynthesis of polysaccharides, glycoproteins and phospholipids [PMID 9576794, 12369616, 16024685, 16669783]. In addition to de novo biosynthesis, salvage pathways reutilize exogenous free bases and nucleosides and some of the resulting pyrimidine nucleotides can enter the de novo biosynthesis pathways (see pyrimidine ribonucleosides salvage I, pyrimidine nucleobases salvage I and pyrimidine deoxyribonucleosides salvage). The de novo biosynthetic pathways consume relatively large amounts of high energy phosphate and reducing power, and thus organisms prefer to use salvage pathways when possible. However, the de novo biosynthetic pathways are necessary when exogenous precursors are limiting. In order to conserve resources, the de novo pathways are regulated both by allosteric enzymes and at the gene expression level. These essential, evolutionarily conserved biosynthetic and salvage pathways are found in both prokaryotes and eukaryotes. About This Pathway The pathway shown here illustrates the most common route in which pyrimidine ribonucleotides (CDP and UDP) are converted to their corresponding deoxyribonucleotides, and the DNA-specific thymine deoxyribonucleoside triphosphate dTTP is formed. It is found in archaea, bacteria, fungi, plants and animals. Deoxyribonucleotides are synthesized by reduction of ribonucleotides at the C2' position, which in this pathway is catalyzed by the rate-limiting enzyme EC 1.17.4.1, ribonucleoside-diphosphate reductase. Since this enzyme, which plays a central role in DNA replication and repair, can only perform the reduction of nucleoside-diphosphates, the conversion of the product of de novo biosynthesis, UMP, to a deoxyuridine form requires phosphorylation to UDP followed by reduction to dUDP. Likewise, reduction of the first cytidine-nucleotide that is formed de novo, CTP, to a deoxycytidine form requires dephosphorylation to CDP followed by reduction to dCDP. Formation of the DNA-specific end product dTTP requires reductive methylation of dUMP to dTMP by 5,10-methylenetetrahydropteroyl mono-L-glutamate catalyzed by thymidylate synthase, EC 2.1.1.45 (some organisms have an alternative enzyme, as described in pyrimidine deoxyribonucleotides de novo biosynthesis III). The enzyme only accepts the mono-phosphorylated form dUMP. Thus, the first deoxyuridine nucleotide that is formed, dUDP, needs to be converted to the monophosphate form before it can be reduced/methylated. This is achieved in two steps - phosphorylation to dUTP, followed by the removal of a diphosphate group, resulting in dUMP. Once dTMP is formed, two phosphorylations follow to form dTTP. The first step is catalyzed by the highly specific thymidylate kinase, while the second step is catalyzed by the broad substrate range enzyme nucleoside diphosphate kinase. In organisms that contain the enzyme dCTP deaminase (EC 3.5.4.13"), a second route forms dUMP from dCDP (see pyrimidine deoxyribonucleotides de novo biosynthesis II).
